AMP biosynthesis via de novo pathway in Tritonibacter litoralis

Class: Purine metabolism. Proteins placed by automatic annotation (unreviewed entries).

Sub-pathway: AMP from IMP
Step 1 of 2: adenylosuccinate synthase (EC 6.3.4.4). Genes: purA (GFB49_05385, A0A843YDF2)
  IMP + L-aspartate + GTP = N(6)-(1,2-dicarboxyethyl)-AMP + GDP + phosphate + 2 H(+) [RHEA:15753]
Step 2 of 2: adenylosuccinate lyase (EC 4.3.2.2). Genes: GFB49_00275 (A0A843Y6X0)
  N(6)-(1,2-dicarboxyethyl)-AMP = fumarate + AMP [RHEA:16853]
  (2S)-2-[5-amino-1-(5-phospho-beta-D-ribosyl)imidazole-4-carboxamido]succinate = 5-amino-1-(5-phospho-beta-D-ribosyl)imidazole-4-carboxamide + fumarate [RHEA:23920]
